Carubv10010134m.g targets
Capsella rubella, PlantRegMap

Method: promoter motif matches that lie in conserved elements or pass the FunTFBS conservation filter

Targets with a functional binding site (FunTFBS) (27):
Carubv10022632m.g, Carubv10002611m.g, Carubv10004892m.g, Carubv10024798m.g, Carubv10009987m.g, Carubv10017355m.g, Carubv10010280m.g, Carubv10010371m.g, Carubv10014127m.g, Carubv10015434m.g, Carubv10023093m.g, Carubv10019305m.g, Carubv10018950m.g, Carubv10020003m.g, Carubv10007372m.g, Carubv10011485m.g, Carubv10023130m.g, Carubv10009395m.g, Carubv10008192m.g, Carubv10013033m.g, Carubv10005309m.g, Carubv10017951m.g, Carubv10015300m.g, Carubv10000616m.g, Carubv10000037m.g,
Carubv10028398m.g, Carubv10016104m.g

Targets with a motif in a conserved element (130):
Carubv10000057m.g, Carubv10000695m.g, Carubv10000931m.g, Carubv10001008m.g, Carubv10001045m.g, Carubv10001208m.g, Carubv10001480m.g, Carubv10001730m.g, Carubv10001799m.g, Carubv10002007m.g, Carubv10002415m.g, Carubv10002600m.g, Carubv10002701m.g, Carubv10003021m.g, Carubv10003395m.g, Carubv10003645m.g, Carubv10003732m.g, Carubv10003734m.g, Carubv10003876m.g, Carubv10003898m.g, Carubv10004126m.g, Carubv10005503m.g, Carubv10005697m.g, Carubv10005877m.g, Carubv10005998m.g,
Carubv10006361m.g, Carubv10006422m.g, Carubv10006524m.g, Carubv10006638m.g, Carubv10006710m.g, Carubv10006856m.g, Carubv10006864m.g, Carubv10007088m.g, Carubv10007158m.g, Carubv10007390m.g, Carubv10007437m.g, Carubv10007529m.g, Carubv10007653m.g, Carubv10007655m.g, Carubv10007695m.g, Carubv10008449m.g, Carubv10008587m.g, Carubv10008596m.g, Carubv10009270m.g, Carubv10010035m.g, Carubv10010225m.g, Carubv10011076m.g, Carubv10011331m.g, Carubv10011378m.g, Carubv10011401m.g,
Carubv10011423m.g, Carubv10011885m.g, Carubv10012492m.g, Carubv10012659m.g, Carubv10012753m.g, Carubv10012801m.g, Carubv10013084m.g, Carubv10013133m.g, Carubv10013218m.g, Carubv10013254m.g, Carubv10013285m.g, Carubv10013366m.g, Carubv10013399m.g, Carubv10013693m.g, Carubv10013851m.g, Carubv10013982m.g, Carubv10014247m.g, Carubv10014265m.g, Carubv10014351m.g, Carubv10014384m.g, Carubv10014434m.g, Carubv10014442m.g, Carubv10014501m.g, Carubv10014573m.g, Carubv10014777m.g,
Carubv10014866m.g, Carubv10014882m.g, Carubv10015178m.g, Carubv10015228m.g, Carubv10015555m.g, Carubv10015686m.g, Carubv10015726m.g, Carubv10015755m.g, Carubv10015925m.g, Carubv10015930m.g, Carubv10016038m.g, Carubv10016153m.g, Carubv10016277m.g, Carubv10016318m.g, Carubv10016320m.g, Carubv10016348m.g, Carubv10017365m.g, Carubv10017886m.g, Carubv10018117m.g, Carubv10018172m.g, Carubv10018221m.g, Carubv10018449m.g, Carubv10018949m.g, Carubv10019103m.g, Carubv10019402m.g,
Carubv10020560m.g, Carubv10020679m.g, Carubv10020794m.g, Carubv10021299m.g, Carubv10021763m.g, Carubv10022040m.g, Carubv10022249m.g, Carubv10022362m.g, Carubv10022774m.g, Carubv10022875m.g, Carubv10023151m.g, Carubv10023848m.g, Carubv10025255m.g, Carubv10025387m.g, Carubv10025444m.g, Carubv10025538m.g, Carubv10025623m.g, Carubv10026011m.g, Carubv10026179m.g, Carubv10026320m.g, Carubv10026715m.g, Carubv10026769m.g, Carubv10026903m.g, Carubv10027093m.g, Carubv10027095m.g,
Carubv10027142m.g, Carubv10027688m.g, Carubv10028270m.g, Carubv10028284m.g, Carubv10028396m.g
